Organism: Amborella trichopoda
Source: MapMan bin assignment (PLAZA 5.0)

Genes assigned to this bin (1):
- ATR0111G007

MapMan bin: Nucleotide metabolism > purines > ribonucleotide (RN) anabolism > aminoimidazole RN carboxylase
Identifier: 6.1.1.6
Parent bin: Nucleotide metabolism > purines > ribonucleotide (RN) anabolism
